# Bacterial chemotaxis - Methanolobus psychrophilus
KEGG pathway mpy02030
Organism: Methanolobus psychrophilus (Prokaryotes > Archaea > Methanobacteriota > Methanolobus)
Derived from the reference map by orthology, which does not show that the pathway is active here.
Class: Cellular Processes > Cell motility

Interactions and regulation (reference wiring, genes placed by orthology)
Mpsy_2598 [cheA] activates Mpsy_2600 [cheY] and Mpsy_2599 [cheB]/Mpsy_1803 [cheBR] by phosphorylation.
Mpsy_2599 [cheB]/Mpsy_1803 [cheBR] activates and inhibits Mpsy_0198 [mcp] group (Mpsy_0198 [mcp], Mpsy_0199 [mcp], Mpsy_0924 [mcp], Mpsy_1292 [mcp], Mpsy_1663 [mcp], Mpsy_2983 [mcp]) by demethylation.
Mpsy_0198 [mcp] group activates the complex of Mpsy_0050 [cheW]/Mpsy_0923 [cheW]/Mpsy_2982 [cheW] + Mpsy_2598 [cheA].
Mpsy_2600 [cheY] dissociates from Mpsy_2590 [cheC] group (Mpsy_2590 [cheC], Mpsy_2593 [cheC], Mpsy_2594 [cheC], Mpsy_2597 [cheC]).
Mpsy_2590 [cheC] group binds cheD.
cheD activates Mpsy_0198 [mcp] group.
Mpsy_0922 [cheR]/Mpsy_2595 [cheR]/Mpsy_1803 [cheBR] activates and inhibits Mpsy_0198 [mcp] group by methylation.

Genes
Mpsy_0198: methyl-accepting chemotaxis sensory transducer [K03406]
Mpsy_0199: methyl-accepting chemotaxis sensory transducer with Pas/Pac sensor [K03406]
Mpsy_0924: methyl-accepting chemotaxis sensory transducer [K03406]
Mpsy_1292: methyl-accepting chemotaxis sensory transducer with Pas/Pac sensor [K03406]
Mpsy_1663: methyl-accepting chemotaxis sensory transducer [K03406]
Mpsy_2983: methyl-accepting chemotaxis sensory transducer with Pas/Pac sensor [K03406]
Mpsy_2598: signal transduction histidine kinase CheA [K03407; EC 2.7.13.3]
Mpsy_0050: CheW protein [K03408]
Mpsy_0923: CheW protein [K03408]
Mpsy_2982: CheW protein [K03408]
Mpsy_2600: response regulator receiver protein [K03413]
Mpsy_2590: inhibitor of MCP methylation CheC [K03410]
Mpsy_2593: inhibitor of MCP methylation CheC [K03410]
Mpsy_2594: inhibitor of MCP methylation CheC [K03410]
Mpsy_2597: inhibitor of MCP methylation CheC [K03410]
Mpsy_2599: response regulator receiver modulated CheB methylesterase [K03412; EC 3.1.1.61, 3.5.1.44]
Mpsy_1803: hypothetical protein [K13924; EC 2.1.1.80, 3.1.1.61]
cheD (Mpsy_2592): chemoreceptor glutamine deamidase CheD [K03411; EC 3.5.1.44]
Mpsy_0922: MCP methyltransferase, CheR-type [K00575; EC 2.1.1.80]
Mpsy_2595: MCP methyltransferase [K00575; EC 2.1.1.80]
